Pathway: One carbon pool by folate - Scophthalmus maximus (turbot)
KEGG pathway smau00670
Organism: Scophthalmus maximus (turbot) (Eukaryotes > Animals > Fishes > other Teleostei)
Derived from the reference map by orthology, which does not show that the pathway is active here.
Class: Metabolism > Metabolism of cofactors and vitamins

## C1-unit interconversion, eukaryotes (module M00141, complete in this genome)
(1) Tetrahydrofolate <=> 5,10-Methylenetetrahydrofolate. 5,10-Methylenetetrahydrofolate + Glycine + H2O <=> Tetrahydrofolate + L-Serine (R00945, EC 2.1.2.1). Catalysed by glycine hydroxymethyltransferase: shmt1 (118288511), shmt2 (118309405).
(2) 5,10-Methylenetetrahydrofolate <=> 5,10-Methenyltetrahydrofolate. 5,10-Methylenetetrahydrofolate + NADP+ <=> 5,10-Methenyltetrahydrofolate + NADPH (R01220, EC 1.5.1.5). Catalysed by methylenetetrahydrofolate dehydrogenase (NADP+) / methenyltetrahydrofolate cyclohydrolase / formyltetrahydrofolate synthetase: mthfd1b (118286426). Alternatively: 5,10-Methylenetetrahydrofolate + NAD+ <=> 5,10-Methenyltetrahydrofolate + NADH (R01218, EC 1.5.1.15). Catalysed by methylenetetrahydrofolate dehydrogenase(NAD+) / 5,10-methenyltetrahydrofolate cyclohydrolase: mthfd2 (118314036), mthfd2l (118314639).
(3) 5,10-Methenyltetrahydrofolate <=> 10-Formyltetrahydrofolate. 5,10-Methenyltetrahydrofolate + H2O <=> 10-Formyltetrahydrofolate + H+ (R01655, EC 3.5.4.9). Catalysed by methylenetetrahydrofolate dehydrogenase (NADP+) / methenyltetrahydrofolate cyclohydrolase / formyltetrahydrofolate synthetase: mthfd1b; methylenetetrahydrofolate dehydrogenase(NAD+) / 5,10-methenyltetrahydrofolate cyclohydrolase: mthfd2, mthfd2l.
(4) 10-Formyltetrahydrofolate <=> Tetrahydrofolate. Tetrahydrofolate + Formate + ATP <=> ADP + Orthophosphate + 10-Formyltetrahydrofolate (R00943, EC 6.3.4.3). Catalysed by methylenetetrahydrofolate dehydrogenase (NADP+) / methenyltetrahydrofolate cyclohydrolase / formyltetrahydrofolate synthetase: mthfd1b; monofunctional C1-tetrahydrofolate synthase, mitochondrial: mthfd1l (118290110).

## Methionine degradation (module M00035, complete in this genome)
(1) L-Methionine => S-Adenosyl-L-methionine. Orthophosphate + Diphosphate + S-Adenosyl-L-methionine <=> ATP + L-Methionine + H2O (R00177, EC 2.5.1.6). Catalysed by S-adenosylmethionine synthetase: mat1a (118283337), mat2aa (118285212), 118287806, mat2b (118300842), mat2ab (118314096).
(2) S-Adenosyl-L-methionine => S-Adenosyl-L-homocysteine. S-Adenosyl-L-methionine + DNA cytosine <=> S-Adenosyl-L-homocysteine + 5-Methylcytosine in DNA (R04858, EC 2.1.1.37). Catalysed by DNA (cytosine-5)-methyltransferase 1: dnmt1 (118288466); DNA (cytosine-5)-methyltransferase 3: dnmt3ab (118286175), 118289847.
(3) S-Adenosyl-L-homocysteine => L-Homocysteine. S-Adenosyl-L-homocysteine + H2O <=> Adenosine + L-Homocysteine (R00192, EC 3.13.2.1). Catalysed by adenosylhomocysteinase: ahcy (118308776), 118309424, 118315809, ahcyl1 (118316458), ahcyl2b (118319585).
(4) L-Serine + L-Homocysteine => L-Cystathionine. L-Serine + L-Homocysteine <=> L-Cystathionine + H2O (R01290, EC 4.2.1.22). Catalysed by cystathionine beta-synthase: cbsa (118311295).

## Betaine biosynthesis, choline => betaine (module M00555, complete in this genome)
(1) Choline => Betaine aldehyde. Choline + Acceptor <=> Betaine aldehyde + Reduced acceptor (R01025, EC 1.1.99.1). Catalysed by choline dehydrogenase: chdh (118316311).
(2) Betaine aldehyde => Betaine. Betaine aldehyde + NAD+ + H2O <=> Betaine + NADH + 2 H+ (R02565, EC 1.2.1.8). Catalysed by aldehyde dehydrogenase family 7 member A1: aldh7a1 (118317979). Alternatively: Betaine aldehyde + NADP+ + H2O <=> Betaine + NADPH + 2 H+ (R02566, EC 1.2.1.8). Catalysed by aldehyde dehydrogenase family 7 member A1: aldh7a1.

## Betaine metabolism, animals, betaine => glycine (module M00974, complete in this genome)
(1) Betaine => N,N-Dimethylglycine. Betaine + L-Homocysteine <=> N,N-Dimethylglycine + L-Methionine (R02821, EC 2.1.1.5). Catalysed by betaine-homocysteine S-methyltransferase: bhmt (118301462), 118313322, 118314207, 118314208.
(2) N,N-Dimethylglycine => Sarcosine. N,N-Dimethylglycine + Tetrahydrofolate + Electron-transferring flavoprotein <=> Sarcosine + 5,10-Methylenetetrahydrofolate + Reduced electron-transferring flavoprotein (R01565, EC 1.5.8.4). Catalysed by dimethylglycine dehydrogenase: dmgdh (118301041).
(3) Sarcosine => Glycine. Sarcosine + Tetrahydrofolate + Electron-transferring flavoprotein <=> Glycine + 5,10-Methylenetetrahydrofolate + Reduced electron-transferring flavoprotein (R00611, EC 1.5.8.3). Catalysed by sarcosine dehydrogenase: sardh (118284742).

## Further reactions
- L-Cystathionine => L-Cysteine. L-Cystathionine + H2O <=> L-Cysteine + Ammonia + 2-Oxobutanoate (R01001, EC 4.4.1.1). Catalysed by cystathionine gamma-lyase: 118318328.
- 5-Methyltetrahydrofolate <=> Tetrahydrofolate. 5-Methyltetrahydrofolate + L-Homocysteine <=> Tetrahydrofolate + L-Methionine (R00946, EC 2.1.1.13). Catalysed by 5-methyltetrahydrofolate--homocysteine methyltransferase: mtr (118287625).
- Tetrahydrofolate <=> 5,10-Methylenetetrahydrofolate. [Protein]-S8-aminomethyldihydrolipoyllysine + Tetrahydrofolate <=> Dihydrolipoylprotein + 5,10-Methylenetetrahydrofolate + Ammonia (R04125, EC 2.1.2.10). Catalysed by glycine cleavage system T protein (aminomethyltransferase): amt (118317534).
- 5,10-Methylenetetrahydrofolate => 5-Methyltetrahydrofolate. 5-Methyltetrahydrofolate + NADP+ <=> 5,10-Methylenetetrahydrofolate + NADPH + H+ (R01224, EC 1.5.1.53). Catalysed by methylenetetrahydrofolate reductase (NADPH): mthfr (118316574).
- 5,10-Methylenetetrahydrofolate <=> Dihydrofolate. dUMP + 5,10-Methylenetetrahydrofolate <=> Dihydrofolate + dTMP (R02101, EC 2.1.1.45). Catalysed by thymidylate synthase: tyms (118287772).
- Dihydrofolate <=> Tetrahydrofolate. Tetrahydrofolate + NAD+ <=> Dihydrofolate + NADH + H+ (R00936, EC 1.5.1.3). Catalysed by dihydrofolate reductase: dhfr (118313881), zgc:153031 (118315814).
- Dihydrofolate <=> Tetrahydrofolate. Tetrahydrofolate + NADP+ <=> Dihydrofolate + NADPH + H+ (R00939, EC 1.5.1.3). Catalysed by dihydrofolate reductase: dhfr, zgc:153031.
- 5,10-Methenyltetrahydrofolate => Folinic acid. Folinic acid <=> 5,10-Methenyltetrahydrofolate + H2O (R02300, EC 2.1.2.10). Catalysed by glycine cleavage system T protein (aminomethyltransferase): amt.
- Folinic acid => 5,10-Methenyltetrahydrofolate. ATP + Folinic acid + H+ <=> ADP + Orthophosphate + 5,10-Methenyltetrahydrofolate (R02301, EC 6.3.3.2). Catalysed by 5-formyltetrahydrofolate cyclo-ligase: mthfs (118302165).
- 5,10-Methenyltetrahydrofolate <=> 5-Formiminotetrahydrofolate. 5-Formiminotetrahydrofolate + H+ <=> 5,10-Methenyltetrahydrofolate + Ammonia (R02302, EC 4.3.1.4). Catalysed by glutamate formiminotransferase / formiminotetrahydrofolate cyclodeaminase: ftcd (118314344).
- 5-Formiminotetrahydrofolate <=> Tetrahydrofolate. 5-Formiminotetrahydrofolate + L-Glutamate <=> Tetrahydrofolate + N-Formimino-L-glutamate (R02287, EC 2.1.2.5). Catalysed by glutamate formiminotransferase / formiminotetrahydrofolate cyclodeaminase: ftcd.
- 5,10-Methenyltetrahydrofolate => Tetrahydrofolate. 5'-Phosphoribosylglycinamide + 5,10-Methenyltetrahydrofolate + H2O <=> 5'-Phosphoribosyl-N-formylglycinamide + Tetrahydrofolate (R04326, EC 2.1.2.2). Catalysed by phosphoribosylamine--glycine ligase / phosphoribosylglycinamide formyltransferase / phosphoribosylformylglycinamidine cyclo-ligase: gart (118309820).
- Folinic acid => Tetrahydrofolate. Folinic acid + L-Glutamate <=> Tetrahydrofolate + N-Formyl-L-glutamate (R03189, EC 2.1.2.5). Catalysed by glutamate formiminotransferase / formiminotetrahydrofolate cyclodeaminase: ftcd.
- 10-Formyltetrahydrofolate => Tetrahydrofolate. 10-Formyltetrahydrofolate + NADP+ + H2O <=> Tetrahydrofolate + CO2 + NADPH + H+ (R00941, EC 1.5.1.6). Catalysed by formyltetrahydrofolate dehydrogenase: aldh1l1 (118309406), aldh1l2 (118319163).
- 10-Formyltetrahydrofolate <=> Tetrahydrofolate. 10-Formyltetrahydrofolate + 5'-Phosphoribosylglycinamide <=> Tetrahydrofolate + 5'-Phosphoribosyl-N-formylglycinamide (R04325, EC 2.1.2.2). Catalysed by phosphoribosylamine--glycine ligase / phosphoribosylglycinamide formyltransferase / phosphoribosylformylglycinamidine cyclo-ligase: gart.
- 10-Formyltetrahydrofolate <=> Tetrahydrofolate. 10-Formyltetrahydrofolate + 1-(5'-Phosphoribosyl)-5-amino-4-imidazolecarboxamide <=> Tetrahydrofolate + 1-(5'-Phosphoribosyl)-5-formamido-4-imidazolecarboxamide (R04560, EC 2.1.2.3). Catalysed by phosphoribosylaminoimidazolecarboxamide formyltransferase / IMP cyclohydrolase: atic (118301929).
- Glycine + S-Adenosyl-L-methionine => Sarcosine + S-Adenosyl-L-homocysteine. S-Adenosyl-L-methionine + Glycine <=> S-Adenosyl-L-homocysteine + Sarcosine (R00367, EC 2.1.1.20). Catalysed by glycine N-methyltransferase: gnmt (118285912).
- L-Homocysteine => L-Methionine. S-Methyl-L-methionine + L-Homocysteine <=> 2 L-Methionine (R11063, EC 2.1.1.10). Catalysed by homocysteine S-methyltransferase: zgc:172121 (118317923).
- Folate => Tetrahydrofolate. Tetrahydrofolate + 2 NAD+ <=> Folate + 2 NADH + 2 H+ (R00937, EC 1.5.1.3). Catalysed by dihydrofolate reductase: dhfr, zgc:153031.
- Folate => Tetrahydrofolate. Tetrahydrofolate + 2 NADP+ <=> Folate + 2 NADPH + 2 H+ (R00940, EC 1.5.1.3). Catalysed by dihydrofolate reductase: dhfr, zgc:153031.
- Folate <=> Dihydrofolate. Dihydrofolate + NAD+ <=> Folate + NADH + H+ (R02235, EC 1.5.1.3). Catalysed by dihydrofolate reductase: dhfr, zgc:153031.
- Folate <=> Dihydrofolate. Dihydrofolate + NADP+ <=> Folate + NADPH + H+ (R02236, EC 1.5.1.3). Catalysed by dihydrofolate reductase: dhfr, zgc:153031.

## Other genes on the map
- gldc (118313585): glycine dehydrogenase (decarboxylating), mitochondrial [K00281; EC 1.4.4.2]
- dldh (118315460): dihydrolipoyl dehydrogenase, mitochondrial [K00382; EC 1.8.1.4]
- gcshb (118302334): glycine cleavage system protein H (aminomethyl carrier), b [K02437]
- gcsha (118314992): glycine cleavage system protein H (aminomethyl carrier), a [K02437]

## Modules complete in this genome
- Methionine degradation (M00035)
- C1-unit interconversion, eukaryotes (M00141)
- Cysteine biosynthesis, homocysteine + serine => cysteine (M00338)
- Betaine biosynthesis, choline => betaine (M00555)
- Glycine cleavage system (M00621)
- Betaine metabolism, animals, betaine => glycine (M00974)
